Organism: Prevotella melaninogenica ATCC 25845, genome GCF_000144405.1 (Bacteroidota); 3 of 8 orthologous groups of one pathway present.

- UbiE, Ubiquinone/menaquinone biosynthesis C-methylase UbiE/MenG (COG2226): HMPREF0659_RS08645 (WP_013265560.1, 244 aa)
- BioF, 7-keto-8-aminopelargonate synthetase (COG0156; EC 2.3.1.47): HMPREF0659_RS03020 (WP_013263839.1, 396 aa), HMPREF0659_RS06165 (WP_013264183.1, 395 aa), HMPREF0659_RS10420 (WP_044046205.1, 410 aa)
  6-carboxyhexanoyl-[ACP] + L-alanine + H(+) = (8S)-8-amino-7-oxononanoate + holo-[ACP] + CO2
- BirA2, Biotin-protein ligase (COG0340; EC 6.3.4.15): HMPREF0659_RS02220 (WP_013264363.1, 263 aa)
  biotin + L-lysyl-[protein] + ATP = N(6)-biotinyl-L-lysyl-[protein] + AMP + diphosphate + H(+)
Not found in this genome: CypX (COG2124), BioW (COG1424), BioA (COG0161), BioD (COG0132), BioB (COG0502)

Pathway or system: Biotin biosynthesis.
